Valine, leucine and isoleucine biosynthesis - Glutamicibacter creatinolyticus
KEGG pathway gcr00290
Organism: Glutamicibacter creatinolyticus (Prokaryotes > Bacteria > Actinomycetota > Glutamicibacter)
Genes are placed on KEGG's reference pathway by orthology. The organism may not use every step.
Class: Metabolism > Amino acid metabolism

Valine/isoleucine biosynthesis, pyruvate => valine / 2-oxobutanoate => isoleucine (module M00019, complete in this genome):
1. Pyruvate => (S)-2-Acetolactate. (S)-2-Acetolactate + CO2 <=> 2 Pyruvate (R00226, EC 2.2.1.6). Catalysed by acetolactate synthase I/II/III large subunit: ilvG_1 (GcLGCM259_0489), GcLGCM259_1159, GcLGCM259_2655; acetolactate synthase I/III small subunit: GcLGCM259_1160.
2. (S)-2-Acetolactate <=> 3-Hydroxy-3-methyl-2-oxobutanoic acid (R05071, EC 1.1.1.86). Catalysed by ketol-acid reductoisomerase: ilvC (GcLGCM259_1161).
3. 3-Hydroxy-3-methyl-2-oxobutanoic acid <=> (R)-2,3-Dihydroxy-3-methylbutanoate. (R)-2,3-Dihydroxy-3-methylbutanoate + NADP+ <=> 3-Hydroxy-3-methyl-2-oxobutanoic acid + NADPH + H+ (R04440, EC 1.1.1.86). Catalysed by ketol-acid reductoisomerase: ilvC.
Alternative to steps 2-3: (S)-2-Acetolactate => (R)-2,3-Dihydroxy-3-methylbutanoate. (R)-2,3-Dihydroxy-3-methylbutanoate + NADP+ <=> (S)-2-Acetolactate + NADPH + H+ (R04439, EC 1.1.1.86). Catalysed by ketol-acid reductoisomerase: ilvC.
4. (R)-2,3-Dihydroxy-3-methylbutanoate => 3-Methyl-2-oxobutanoic acid. (R)-2,3-Dihydroxy-3-methylbutanoate <=> 3-Methyl-2-oxobutanoic acid + H2O (R04441, EC 4.2.1.9). Catalysed by dihydroxy-acid dehydratase: ilvD (GcLGCM259_1158).
5. 3-Methyl-2-oxobutanoic acid => L-Valine. L-Valine + 2-Oxoglutarate <=> 3-Methyl-2-oxobutanoic acid + L-Glutamate (R01214, EC 2.6.1.42). Catalysed by branched-chain amino acid aminotransferase: GcLGCM259_1203.
6. New starting compound: 2-Oxobutanoate => (S)-2-Aceto-2-hydroxybutanoate. Pyruvate + 2-Oxobutanoate <=> (S)-2-Aceto-2-hydroxybutanoate + CO2 (R08648, EC 2.2.1.6). Catalysed by acetolactate synthase I/II/III large subunit: ilvG_1, GcLGCM259_1159, GcLGCM259_2655; acetolactate synthase I/III small subunit: GcLGCM259_1160.
7. (S)-2-Aceto-2-hydroxybutanoate <=> (R)-3-Hydroxy-3-methyl-2-oxopentanoate (R05069, EC 1.1.1.86). Catalysed by ketol-acid reductoisomerase: ilvC.
8. (R)-3-Hydroxy-3-methyl-2-oxopentanoate <=> (R)-2,3-Dihydroxy-3-methylpentanoate. (R)-2,3-Dihydroxy-3-methylpentanoate + NADP+ <=> (R)-3-Hydroxy-3-methyl-2-oxopentanoate + NADPH + H+ (R05068, EC 1.1.1.86). Catalysed by ketol-acid reductoisomerase: ilvC.
9. (R)-2,3-Dihydroxy-3-methylpentanoate => (S)-3-Methyl-2-oxopentanoic acid. (R)-2,3-Dihydroxy-3-methylpentanoate <=> (S)-3-Methyl-2-oxopentanoic acid + H2O (R05070, EC 4.2.1.9). Catalysed by dihydroxy-acid dehydratase: ilvD.
10. (S)-3-Methyl-2-oxopentanoic acid => L-Isoleucine. L-Isoleucine + 2-Oxoglutarate <=> (S)-3-Methyl-2-oxopentanoic acid + L-Glutamate (R02199, EC 2.6.1.42). Catalysed by branched-chain amino acid aminotransferase: GcLGCM259_1203.

Leucine biosynthesis, 2-oxoisovalerate => 2-oxoisocaproate (module M00432, complete in this genome):
1. 3-Methyl-2-oxobutanoic acid + Acetyl-CoA => alpha-Isopropylmalate. alpha-Isopropylmalate + CoA <=> Acetyl-CoA + 3-Methyl-2-oxobutanoic acid + H2O (R01213, EC 2.3.3.13). Catalysed by 2-isopropylmalate synthase: GcLGCM259_1450.
2. alpha-Isopropylmalate <=> (2R,3S)-3-Isopropylmalate. alpha-Isopropylmalate <=> 2-Isopropylmaleate + H2O (R03968, EC 4.2.1.33). Catalysed by 3-isopropylmalate/(R)-2-methylmalate dehydratase large subunit: leuC (GcLGCM259_1217); 3-isopropylmalate/(R)-2-methylmalate dehydratase small subunit: leuD (GcLGCM259_1218). Then: (2R,3S)-3-Isopropylmalate <=> 2-Isopropylmaleate + H2O (R04001, EC 4.2.1.33). Catalysed by 3-isopropylmalate/(R)-2-methylmalate dehydratase large subunit: leuC; 3-isopropylmalate/(R)-2-methylmalate dehydratase small subunit: leuD.
3. (2R,3S)-3-Isopropylmalate => 4-Methyl-2-oxopentanoate. (2R,3S)-3-Isopropylmalate + NAD+ <=> (2S)-2-Isopropyl-3-oxosuccinate + NADH + H+ (R04426, EC 1.1.1.85). Catalysed by 3-isopropylmalate dehydrogenase: leuB (GcLGCM259_1202). Then: 4-Methyl-2-oxopentanoate + CO2 <=> (2S)-2-Isopropyl-3-oxosuccinate (R01652). Non-enzymatic.

Isoleucine biosynthesis, pyruvate => 2-oxobutanoate (module M00535, partly present):
1. Pyruvate => (R)-2-Methylmalate. Reaction R07399. No gene is listed for this step.
2. (R)-2-Methylmalate => 2-Methylmaleate. (R)-2-Methylmalate <=> 2-Methylmaleate + H2O (R03896, EC 4.2.1.35). Catalysed by 3-isopropylmalate/(R)-2-methylmalate dehydratase large subunit: leuC; 3-isopropylmalate/(R)-2-methylmalate dehydratase small subunit: leuD.
3. 2-Methylmaleate => D-erythro-3-Methylmalate. 2-Methylmaleate + H2O <=> D-erythro-3-Methylmalate (R03898, EC 4.2.1.35). Catalysed by 3-isopropylmalate/(R)-2-methylmalate dehydratase large subunit: leuC; 3-isopropylmalate/(R)-2-methylmalate dehydratase small subunit: leuD.
4. D-erythro-3-Methylmalate => 2-Oxobutanoate. 2-Oxobutanoate + CO2 + NADH + H+ <=> D-erythro-3-Methylmalate + NAD+ (R00994, EC 1.1.1.85). Catalysed by 3-isopropylmalate dehydrogenase: leuB.

Further reactions:
L-Threonine => 2-Oxobutanoate. L-Threonine <=> 2-Oxobutanoate + Ammonia (R00996, EC 4.3.1.19). Catalysed by threonine dehydratase: GcLGCM259_0593.
3-Methyl-2-oxobutanoic acid <=> L-Valine. L-Valine + Pyruvate <=> 3-Methyl-2-oxobutanoic acid + L-Alanine (R01215, EC 2.6.1.66). Catalysed by alanine-synthesizing transaminase: GcLGCM259_2003.
L-Leucine <=> 4-Methyl-2-oxopentanoate. L-Leucine + 2-Oxoglutarate <=> 4-Methyl-2-oxopentanoate + L-Glutamate (R01090, EC 2.6.1.42). Catalysed by branched-chain amino acid aminotransferase: GcLGCM259_1203.

Modules complete in this genome:
Valine/isoleucine biosynthesis, pyruvate => valine / 2-oxobutanoate => isoleucine (M00019)
Isoleucine biosynthesis, threonine => 2-oxobutanoate => isoleucine (M00570)
Leucine biosynthesis, 2-oxoisovalerate => 2-oxoisocaproate (M00432)
